EMBL GEMs Nocardiopsis lucentensis DSM 44048: Riboflavin metabolism
Organism: Nocardiopsis lucentensis DSM 44048
3 reactions and 3 genes.
The model file names no subsystems; reactions are grouped by the subsystem or pathway that their identifiers have in BiGG, VMH, KEGG or MetaCyc, so a group may be only a fragment of its pathway.

1. ACP1 FMN (ACP1_FMN), EC 3.1.3.2
   FMN + H2O => Phosphate + Riboflavin  (cytosol)
   Genes: WP_017598110.1

2. GTP cyclohydrolase II (GTPCII)
   GTP + 3 H2O => Formate + 2 H+ + Diphosphate + 2 5 Diamino 6 hydroxy 4 5 phosphoribosylamino pyrimidine  (cytosol)
   Genes: WP_017600275.1

3. Diaminohydroxyphosphoribosylaminopyrimidine deaminase (DHPPDA)
   H+ + H2O + 2 5 Diamino 6 hydroxy 4 5 phosphoribosylamino pyrimidine => 5-Amino-6-(5'-phosphoribosylamino)uracil + Ammonium  (cytosol)
   Genes: WP_017599624.1

Genes: WP_017598110.1, WP_017599624.1, WP_017600275.1